D-alanine biosynthesis in Gracilibacillus oryzae

Class: Amino-acid biosynthesis. Proteins placed by automatic annotation (unreviewed entries).

Sub-pathway: D-alanine from L-alanine
Step 1 of 1: alanine racemase (EC 5.1.1.1). Genes: alr (F9U64_06990, A0A7C8L4N2)
  L-alanine = D-alanine [RHEA:20249]
